Organism: Solanum tuberosum
Source: MapMan bin assignment (Mercator4 v7, UniTato)

Coupled receptor *(GPCR1) (1):
Soltu.DM.08G011830

Heterotrimeric complex (12):
Soltu.DM.01G048750, Soltu.DM.01G049340, Soltu.DM.02G029660, Soltu.DM.03G019470, Soltu.DM.06G014940, Soltu.DM.07G012770, Soltu.DM.08G002870, Soltu.DM.08G003640, Soltu.DM.08G011890, Soltu.DM.08G021910, Soltu.DM.09G025420, Soltu.DM.12G004130

Regulatory *(RGS1) (2):
Soltu.DM.05G010430 Soltu.DM.05G010440

Regulatory *(NDL1/2/3) (3):
Soltu.DM.07G010770, Soltu.DM.08G013590, Soltu.DM.05G014000

MapMan bin: Multi-process regulation > G-protein-dependent signalling
Identifier: 27.9
Parent bin: Multi-process regulation
Child terms with annotated genes: Multi-process regulation > G-protein-dependent signalling > G-protein coupled receptor *(GPCR1) (1); Multi-process regulation > G-protein-dependent signalling > heterotrimeric G-protein complex (12); Multi-process regulation > G-protein-dependent signalling > regulatory protein *(RGS1) (2); Multi-process regulation > G-protein-dependent signalling > regulatory protein *(NDL1/2/3) (3)
